Valine, leucine and isoleucine degradation in unclassified Christensenellaceae-Catabacteriaceae (metagenomic species pangenome msp_1485)
Subsystem of Gut microbiome atlas model msp_1485, a genome-scale metabolic model of unclassified Christensenellaceae-Catabacteriaceae (metagenomic species pangenome msp_1485). It holds 4 reactions.
The model file names no subsystems; reactions are grouped by the subsystem or pathway that their identifiers have in BiGG, VMH, KEGG or MetaCyc, so a group may be only a fragment of its pathway.

1. L-Leucine:2-oxoglutarate aminotransferase (rxn00806), EC 2.6.1.42, 2.6.1.6, 2.6.1.67
   2-Oxoglutarate + L-Leucine <-> L-Glutamate + 4MOP  (cytosol)

2. L-Valine:2-oxoglutarate aminotransferase (rxn00903), EC 2.6.1.42, 2.6.1.6
   2-Oxoglutarate + L-Valine <-> L-Glutamate + 3-Methyl-2-oxobutanoate  (cytosol)

3. L-Isoleucine:2-oxoglutarate aminotransferase (rxn01575), EC 2.6.1.42
   2-Oxoglutarate + L-Isoleucine <-> L-Glutamate + 3MOP  (cytosol)

4. (S)-Methylmalonate semialdehyde:NAD+ oxidoreductase (rxn02729), EC 1.2.1.3
   H2O + NAD + 3-Oxo-2-methylpropanoate -> NADH + 2 H+ + Methylmalonate  (cytosol)